Pyridoxal 5'-phosphate salvage in Streptomyces dioscori

Class: Cofactor metabolism. Proteins placed by automatic annotation (unreviewed entries).

Sub-pathway: pyridoxal 5'-phosphate from pyridoxine 5'-phosphate
Step 1 of 1: pyridoxal 5'-phosphate synthase (EC 1.4.3.5). Genes: pdxH (C6Y14_05765, A0A2P8QE66)
  pyridoxine 5'-phosphate + O2 = pyridoxal 5'-phosphate + H2O2 [RHEA:15149]
  pyridoxamine 5'-phosphate + O2 + H2O = pyridoxal 5'-phosphate + H2O2 + NH4(+) [RHEA:15817]
